Organism: Polymorphobacter multimanifer. Proteins placed by automatic annotation (unreviewed entries).

Member: glycerol-3-phosphate dehydrogenase [NAD(P)(+)] (EC 1.1.1.94); glycerol-3-phosphate dehydrogenase (NAD(+)) (EC 1.1.1.8). Genes: gpsA (FHS79_001379, A0A841LBL9)
  sn-glycerol 3-phosphate + NAD(+) = dihydroxyacetone phosphate + NADH + H(+) [RHEA:11092]
  sn-glycerol 3-phosphate + NADP(+) = dihydroxyacetone phosphate + NADPH + H(+) [RHEA:11096]

Pathway: glycerophospholipid metabolism (membrane lipid metabolism) in Polymorphobacter multimanifer.
